L-cysteine biosynthesis in Croceibacterium soli

Class: Amino-acid biosynthesis. Proteins placed by automatic annotation (unreviewed entries).

Sub-pathway: L-cysteine from L-serine
Step 2 of 2: cysteine synthase (EC 2.5.1.47). Genes: cysK (GRI75_14325, A0A6I4UYA5)
  O-acetyl-L-serine + hydrogen sulfide = L-cysteine + acetate [RHEA:14829]
